GMP biosynthesis in Maridesulfovibrio ferrireducens

Class: Purine metabolism. Proteins placed by automatic annotation (unreviewed entries).

Sub-pathway: GMP from XMP (L-Gln route)
Step 1 of 1: GMP synthase (glutamine-hydrolyzing) (EC 6.3.5.2). Genes: guaA (SAMN05660337_1061, A0A1G9EDG8)
  XMP + L-glutamine + ATP + H2O = GMP + L-glutamate + AMP + diphosphate + 2 H(+) [RHEA:11680]
